MapMan bin: Cellular respiration > tricarboxylic acid cycle > succinate dehydrogenase complex > components > membrane-anchor component SDH3
Species: Asparagus officinalis
Database: MapMan bin assignment (PLAZA 5.0)
Identifier: 2.3.6.1.3
Parent bin: Cellular respiration > tricarboxylic acid cycle > succinate dehydrogenase complex > components

Genes assigned to this bin (1):
- evm.TU.AsparagusV1_03.1524.V1.1
